MapMan bin: RNA biosynthesis > RNA polymerase II-dependent transcription > transcription termination > R-loop removal
Species: Micromonas commoda
Database: MapMan bin assignment (PLAZA 5.0)
Identifier: 15.3.6.2
Parent bin: RNA biosynthesis > RNA polymerase II-dependent transcription > transcription termination
Child terms with annotated genes: RNA biosynthesis > RNA polymerase II-dependent transcription > transcription termination > R-loop removal > R-loop reader protein (ALBA1/2) (1); RNA biosynthesis > RNA polymerase II-dependent transcription > transcription termination > R-loop removal > type-1A topoisomerase (TOP3b) (1)

RNA biosynthesis > RNA polymerase II-dependent transcription > transcription termination > R-loop removal > R-loop reader protein (ALBA1/2) (1):
MCO05G076

RNA biosynthesis > RNA polymerase II-dependent transcription > transcription termination > R-loop removal > type-1A topoisomerase (TOP3b) (1):
- MCO11G923
